Organism: Paraconexibacter antarcticus 02-257, genome GCF_024220175.1 (Actinomycetota); 12 of 18 orthologous groups of one pathway present.

- GlpA, Glycerol-3-phosphate dehydrogenase (COG0578; EC 1.1.5.3): NBH00_RS17715 (WP_254569924.1, 576 aa)
- GpsA, Glycerol-3-phosphate dehydrogenase (COG0240; EC 1.1.1.94): NBH00_RS01630 (WP_254571612.1, 392 aa), NBH00_RS10065 (WP_254573206.1, 553 aa), NBH00_RS23370 (WP_254570977.1, 336 aa)
- PksG, 3-hydroxy-3-methylglutaryl CoA synthase (COG3425; EC 2.3.3.10): NBH00_RS18285 (WP_254570024.1, 475 aa), NBH00_RS20315 (WP_254570399.1, 466 aa)
- HMG1, Hydroxymethylglutaryl-CoA reductase (COG1257; EC 1.1.1.34): NBH00_RS14340 (WP_254569278.1, 394 aa)
- LldD, Isopentenyl-diphosphate delta-isomerase (COG1304; EC 5.3.3.2): NBH00_RS03955 (WP_254572052.1, 334 aa), NBH00_RS12415 (WP_254573634.1, 412 aa), NBH00_RS16110 (WP_254569615.1, 354 aa), NBH00_RS19215 (WP_254570192.1, 353 aa), NBH00_RS19490 (WP_254570243.1, 393 aa)
- Dxr, 1-deoxy-D-xylulose 5-phosphate reductoisomerase (COG0743; EC 1.1.1.267): NBH00_RS16135 (WP_254569620.1, 384 aa)
- IspA, Geranylgeranyl pyrophosphate synthase (COG0142; EC 2.5.1.10): NBH00_RS14485 (WP_254569304.1, 303 aa), NBH00_RS24985 (WP_254571276.1, 331 aa)
- IspD, 2-C-methyl-D-erythritol 4-phosphate cytidylyltransferase (COG1211; EC 2.7.7.60): NBH00_RS09975 (WP_254573191.1, 225 aa)
- IspE, 4-diphosphocytidyl-2-C-methyl-D-erythritol 2-phosphate synthase (COG1947; EC 2.7.1.148): NBH00_RS19130 (WP_254570175.1, 295 aa)
- IspF, 2-C-methyl-D-erythritol 2,4-cyclodiphosphate synthase (COG0245; EC 4.6.1.12): NBH00_RS09985 (WP_254573193.1, 164 aa)
- IspG, 4-hydroxy-3-methylbut-2-enyl diphosphate synthase IspG/GcpE (COG0821; EC 1.17.7.1;EC 1.17.7.3): NBH00_RS16105 (WP_254569614.1, 416 aa)
- IspH, 4-Hydroxy-3-methylbut-2-enyl diphosphate reductase IspH (COG0761; EC 1.17.7.4): NBH00_RS12185 (WP_254573589.1, 320 aa)
Not found in this genome: DAK1 (COG2376), GldA (COG0371), ERG12 (COG1577), ERG8 (COG3890), MVD1 (COG3407), Idi (COG1443)

Pathway or system: Isoprenoid biosynthesis.
